Pathway: Pentose and glucuronate interconversions - Mannheimia bovis
KEGG pathway mbos00040
Organism: Mannheimia bovis (Prokaryotes > Bacteria > other Gammaproteobacteria > Mannheimia)
Projected from a reference pathway through KEGG orthologs, so not all of it need apply to this organism.
Class: Metabolism > Carbohydrate metabolism

Reactions:
* D-Xylulose <=> D-Xylulose 5-phosphate. ATP + D-Xylulose <=> ADP + D-Xylulose 5-phosphate (R01639, EC 2.7.1.17). Catalysed by xylulokinase: xylB (ICJ55_01555).
* D-Glucose 1-phosphate => UDP-glucose. UTP + D-Glucose 1-phosphate <=> Diphosphate + UDP-glucose (R00289, EC 2.7.7.9). Catalysed by UTP--glucose-1-phosphate uridylyltransferase: galU (ICJ55_08290).
* 3-Dehydro-L-gulonate <=> (4R,5S)-4,5,6-Trihydroxy-2,3-dioxohexanoate. 3-Dehydro-L-gulonate + NAD+ <=> (4R,5S)-4,5,6-Trihydroxy-2,3-dioxohexanoate + NADH + H+ (R02637, EC 1.1.1.130). Catalysed by 3-dehydro-L-gulonate 2-dehydrogenase: yiaK (ICJ55_02005).
* 3-Dehydro-L-gulonate <=> (4R,5S)-4,5,6-Trihydroxy-2,3-dioxohexanoate. 3-Dehydro-L-gulonate + NADP+ <=> (4R,5S)-4,5,6-Trihydroxy-2,3-dioxohexanoate + NADPH + H+ (R02639, EC 1.1.1.130). Catalysed by 3-dehydro-L-gulonate 2-dehydrogenase: yiaK.
* 3-Dehydro-L-gulonate => 3-Dehydro-L-gulonate 6-phosphate. 3-Dehydro-L-gulonate + ATP <=> 3-Dehydro-L-gulonate 6-phosphate + ADP (R07127, EC 2.7.1.53). Catalysed by L-xylulokinase: ICJ55_01955.
* 3-Dehydro-L-gulonate 6-phosphate => L-Xylulose 5-phosphate. 3-Dehydro-L-gulonate 6-phosphate + H+ <=> L-Xylulose 5-phosphate + CO2 (R07125, EC 4.1.1.85). Catalysed by 3-dehydro-L-gulonate-6-phosphate decarboxylase: ICJ55_01805.
* L-Xylulose <=> L-Xylulose 5-phosphate. ATP + L-Xylulose <=> ADP + L-Xylulose 5-phosphate (R01901, EC 2.7.1.53). Catalysed by L-xylulokinase: ICJ55_01955.
* D-Xylose <=> D-Xylulose (R01432, EC 5.3.1.5). Catalysed by xylose isomerase: xylA (ICJ55_01550).
* D-Ribulose 5-phosphate <=> D-Xylulose 5-phosphate (R01529, EC 5.1.3.1). Catalysed by ribulose-phosphate 3-epimerase: rpe (ICJ55_00870).
* D-Arabinose <=> D-Ribulose (R01577, EC 5.3.1.3). Catalysed by L-fucose/D-arabinose isomerase: fucI (ICJ55_02080).
* D-Ribulose => D-Ribulose 1-phosphate. ATP + D-Ribulose <=> ADP + D-Ribulose 1-phosphate (R12695, EC 2.7.1.51). Catalysed by L-fuculokinase: fucK (ICJ55_02085).
* D-Ribulose 1-phosphate <=> Glycerone phosphate + Glycolaldehyde (R12696, EC 4.1.2.17). Catalysed by L-fuculose-phosphate aldolase: ICJ55_02095.
* L-Ribulose 5-phosphate <=> L-Xylulose 5-phosphate (R03244, EC 5.1.3.22). Catalysed by L-ribulose-5-phosphate 3-epimerase: ICJ55_01810.
* L-Ribulose 5-phosphate <=> D-Xylulose 5-phosphate (R05850, EC 5.1.3.4). Catalysed by L-ribulose-5-phosphate 4-epimerase: ICJ55_01815.
